Spermidine biosynthesis

Organism: Cannabis sativa
Source: Plant Reactome R-CSC-1119343; GO: spermidine biosynthetic process (GO:0008295)

Inferred computationally, by protein orthology, from the curated rice pathway; names of forms and residue numbers follow that pathway's proteins.

Part of: Amine and polyamine biosynthesis

Steps in order:

Reaction 1: Adenosylmethionine decarboxylase
Equation: AdoMet => CO2 + dc-AdoMet
Compartment: cytosol
Catalyst: evm.TU.08.301, adenosylmethionine decarboxylase activity (EC 4.1.1.50)
Where:
  AdoMet = S-adenosyl-L-methionine zwitterion
  dc-AdoMet = S-adenosylmethioninaminium
Followed by: step 2
Leads on, in another pathway, to: Spermine synthase (in Spermine biosynthesis)

Reaction 2: Spermidine synthase
Equation: Putrescine + dc-AdoMet => MTAD + SPM
Compartment: cytosol
Catalyst: LOC115716589, spermidine synthase activity (EC 2.5.1.16)
Where:
  Putrescine = 1,4-butanediammonium
  MTAD = 5'-S-methyl-5'-thioadenosine
  SPM = spermidine(3+)
Follows, from another pathway: N-carbamoylputrescine amidase (in Putrescine biosynthesis II)

Participating genes (2): LOC115716589, evm.TU.08.301